Organism: Capsicum annuum
Source: MapMan bin assignment (PLAZA 5.0)

Genes assigned to this bin (1):
- CAN.G1425.23

MapMan bin: Protein biosynthesis > mRNA quality control > NGD No-Go Decay > DOM34-HBS1 aberrant mRNA detection complex > GTPase component HBS1/SPL33/SKI7
Identifier: 17.3.3.1.2
Parent bin: Protein biosynthesis > mRNA quality control > NGD No-Go Decay > DOM34-HBS1 aberrant mRNA detection complex
